One subsystem of AGORA2 Coprococcus comes ERR1022427, a genome-scale metabolic model of Coprococcus comes ERR1022427, version 2.01: 15 reactions and 11 genes.

reaction | equation | compartment | EC | gene rule | PMID
L-aspartate oxidase | L-aspartate + Water + O2 → Hydrogen peroxide + Ammonium + Oxaloacetate | cytosol | 1.4.3.16 | ERR1022427.contigs.RAST.CDS.2104 | -
L-aspartate oxidase | L-aspartate + Fumarate → proton + Iminoaspartate + Succinate | cytosol | 1.4.3.16 | - | -
quinolinate synthase | Dihydroxyacetone phosphate + Iminoaspartate → 2 Water + hydrogenphosphate + quinolinate(2-) | cytosol | 4.1.99.- | ERR1022427.contigs.RAST.CDS.2105 | -
Nicotinate-Nucleotide Diphosphorylase (Carboxylating) | 2 proton + 5-Phospho-alpha-D-ribose 1-diphosphate + quinolinate(2-) → Carbon dioxide + Nicotinate D-ribonucleotide + Diphosphate | cytosol | 2.4.2.19 | ERR1022427.contigs.RAST.CDS.2103 | -
Nicotinate-Nucleotide Adenylyltransferase | ATP + proton + Nicotinate D-ribonucleotide → Deamino-NAD+ + Diphosphate | cytosol | 2.7.7.1, 2.7.7.18 | ERR1022427.contigs.RAST.CDS.947 | -
NAD synthase (nh3) | ATP + Deamino-NAD+ + Ammonium → AMP + proton + Nicotinamide adenine dinucleotide + Diphosphate | cytosol | 6.3.1.5, 6.3.5.1 | ERR1022427.contigs.RAST.CDS.1187 | -
NAD Synthase (Glutamine-Hydrolysing) | ATP + Deamino-NAD+ + L-glutamine + Water → AMP + L-glutamate + proton + Nicotinamide adenine dinucleotide + Diphosphate | cytosol | 6.3.5.1 | ERR1022427.contigs.RAST.CDS.1187 | -
Nicotinate-nucleotide dimethylbenzimidazole phosphoribosyltransferase | 5,6-Dimethylbenzimidazole + Nicotinate D-ribonucleotide → N1-(5-Phospho-alpha-D-ribosyl)-5,6-dimethylbenzimidazole + proton + Nicotinate | cytosol | 2.4.2.21 | ERR1022427.contigs.RAST.CDS.1812 | -
NAPRTase | proton + Nicotinate + 5-Phospho-alpha-D-ribose 1-diphosphate → Nicotinate D-ribonucleotide + Diphosphate | cytosol | 2.4.2.11 | ERR1022427.contigs.RAST.CDS.3417 | -
nucleotide phosphatase | proton + Nicotinate + alpha-D-Ribose 1-phosphate ⇌ Nicotinate D-ribonucleoside + hydrogenphosphate | cytosol | 2.4.2.1 | ERR1022427.contigs.RAST.CDS.2740 or ERR1022427.contigs.RAST.CDS.1011 | -
L-aspartate oxidase | L-aspartate + O2 → Hydrogen peroxide + proton + Iminoaspartate | cytosol | 1.4.3.16 | ERR1022427.contigs.RAST.CDS.2104 | -
NAD Kinase | ATP + Nicotinamide adenine dinucleotide → ADP + proton + Nicotinamide adenine dinucleotide phosphate | cytosol | 2.7.1.23 | ERR1022427.contigs.RAST.CDS.2459 | -
NAD kinase (dTTP) | dTTP + Nicotinamide adenine dinucleotide → dTDP + proton + Nicotinamide adenine dinucleotide phosphate | cytosol | 2.7.1.23 | ERR1022427.contigs.RAST.CDS.2459 | -
nicotinamide-nucleotide adenylyltransferase | ATP + proton + NMN → Nicotinamide adenine dinucleotide + Diphosphate | cytosol | 2.7.7.1, 2.7.7.18 | ERR1022427.contigs.RAST.CDS.1760 | -
Purine-Nucleoside Phosphorylase | hydrogenphosphate + N-Ribosylnicotinamide ⇌ proton + Nicotinamide + alpha-D-Ribose 1-phosphate | cytosol | 2.4.2.-, 2.4.2.1 | ERR1022427.contigs.RAST.CDS.1011 or ERR1022427.contigs.RAST.CDS.2740 | -

Genes: ERR1022427.contigs.RAST.CDS.2104, ERR1022427.contigs.RAST.CDS.2459, ERR1022427.contigs.RAST.CDS.1187, ERR1022427.contigs.RAST.CDS.3417, ERR1022427.contigs.RAST.CDS.1760, ERR1022427.contigs.RAST.CDS.947, ERR1022427.contigs.RAST.CDS.1812, ERR1022427.contigs.RAST.CDS.2103, ERR1022427.contigs.RAST.CDS.2740, ERR1022427.contigs.RAST.CDS.1011, ERR1022427.contigs.RAST.CDS.2105

Subsystem: NAD metabolism